Sphingolipid metabolism overview
Danio rerio pathway, WikiPathways WP4725
This pathway was inferred from Mus musculus pathway [WP4344_107206.gpml] with a 92.0% conversion rate.
Classified as: sphingomyelin metabolic pathway; sphingolipid biosynthetic pathway; sphingolipid metabolic pathway

This pathway is inspired by the Lipidmaps>Sphingolipids pathway [1].
Sphingolipids are a class of lipids, which act as signal transduction and cell recognition molecules.
This pathway provides an overview of the different tail lengths (on the right), which are used to convert sphinganine to DH-ceramide. All products are annotated with a lipid-class identifier.
The integrated pathway can be found here.

Interactions:
- (CoA(16:0), CoA(18:0), CoA(20:0), CoA(22:0), CoA(24:0), CoA(24:1), CoA(26:0), CoA(26:1)) + Sphinganine => DH-Ceramide
- DH-Ceramide -> DH-Cer-1-P (catalysed by cerk)
- DH-Ceramide => DH-SM (catalysed by (SGMS1 (sgms1a), sgms2b); Rhea 44621)
- DH-Ceramide => DH-Glc-Cer (catalysed by ugcg)
- DH-Ceramide => DH-Gal-Cer (catalysed by ugt8)
- DH-Ceramide => Ceramide (catalysed by (degs1, degs2); Rhea 46545; EC:1.14.19.17)
- DH-SM => DH-Ceramide + NP type B (catalysed by smpd1)
- Ceramide => Gal-Cer (catalysed by ugt8; Rhea 13094; EC:2.4.1.47)
- Ceramide => Glc-Cer (catalysed by ugcg; Rhea 12089; EC:2.4.1.80)
- Ceramide => SM (catalysed by (SGMS1 (sgms1a), sgms2b); Rhea 18766; EC2.7.8.27)
- Ceramide => Cer-1-P (catalysed by cerk; Rhea 17930; EC:2.7.1.138)
- Ceramide => Sphingosine (catalysed by asah1a; Rhea 20857; EC:3.5.1.23)
- Glc-Cer => Ceramide (catalysed by (gba (gba1), gba2, GBA3); Rhea 13270; EC:3.2.1.45)
- SM => Ceramide + NP type B (catalysed by smpd1; Rhea 19254; 3.1.4.12)
- Sphingosine => Sphingosine-1-phosphate (catalysed by (sphk2, SPHK1); Rhea 35848; EC:2.7.1.91)
- Sphingosine-1-phosphate => Sphingosine (catalysed by (plpp1a, plpp3, plpp2b); Rhea 27519)
- Sphingosine-1-phosphate => (2E)-hexadecenal + Ethanolamine-phosphate (catalysed by sgpl1; Rhea 33508; EC:4.1.2.27)
- CoA(16:0) => DH-Ceramide (catalysed by (cers4b, cers6))
- Palmitoyl-CoA + Serine => 3-keto-sphinganine (catalysed by (sptlc1, sptlc2a); Rhea 14762; EC:2.3.1.50)
- 3-keto-sphinganine => Sphinganine (catalysed by kdsr; Rhea 22642; EC:1.1.1.102)
- Sphinganine + ATP => Sphinganine-1-phosphate + ADP (catalysed by (sphk2, SPHK1); Rhea 15466; EC:2.7.1.91)
- Sphinganine-1-phosphate + H₂O => Sphinganine (catalysed by (sgpp1 (sgpp1b), SGPP2); Rhea 27515; PMID 11756451)
- Sphinganine-1-phosphate => Hexadecanal + Ethanolamine-phosphate (catalysed by sgpl1; Rhea 18594; EC:4.1.2.27)
- CoA(18:0) => DH-Ceramide (catalysed by (cers4b, cers1))
- CoA(20:0) => DH-Ceramide (catalysed by cers4b)
- CoA(22:0) => DH-Ceramide (catalysed by cers4b)
- CoA(24:0) => DH-Ceramide (catalysed by cers2a)
- CoA(24:1) => DH-Ceramide (catalysed by cers2a)
- CoA(26:0) => DH-Ceramide (catalysed by cers3b)
- CoA(26:1) => DH-Ceramide (catalysed by cers3b)

Genes and proteins (28): plpp1a, cerk, sgpp1b, asah1a, sgms1a, sphk2, sgpl1, ugcg, gba1, sptlc1, sphk1, degs1, kdsr, sptlc2a, cers4b, cers6, smpd1, degs2, sgms2b, plpp3, plpp2b, ugt8, cers1, cers2a, cers3b, sgpp2, gba2, gba3

Metabolites: ATP, 3-keto-sphinganine, Palmitoyl-CoA, Serine, Hexadecanal, Ethanolamine-phosphate, H₂O, Sphingosine, Sphinganine, Sphinganine-1-phosphate, DH-Ceramide, Ceramide, Cer-1-P, DH-Cer-1-P, SM, Glc-Cer, DH-SM, DH-Glc-Cer, Gal-Cer, DH-Gal-Cer, Sphingosine-1-phosphate, (2E)-hexadecenal, CoA(16:0), CoA(18:0), CoA(20:0), CoA(22:0), CoA(24:0), CoA(24:1), CoA(26:0), CoA(26:1), ADP

Diagram labels: N-acyl chains:
Notes on components:
- Palmitoyl-CoA: aka CoA(16:0)
- plpp2b: Also known as PLPP2
- CoA(22:0): AKA "Coenzyme A, S-​docosanoate"
- CoA(24:0): AKA "Coenzyme A, S-​(tetracosanoate)​"
- CoA(24:1): AKA "Coenzyme A, S-​(15Z)​-​15-​tetracosenoate"
- CoA(26:0): AKA "Coenzyme A, S-​hexacosanoate"
Literature for components:
- 3-keto-sphinganine: PMID 12011104
- Palmitoyl-CoA: PMID 12011104
- Serine: PMID 12011104
- sptlc1: PMID 19416851
- sptlc2a: PMID 19416851
- Sphinganine: PMID 12011104
- DH-Ceramide: PMID 12011104
- Ceramide: PMID 12011104
References:
- Han G et al. (2009) Identification of small subunits of mammalian serinepalmitoyltransferase that confer distinct acyl-CoA substrate specificities. Proc Natl Acad Sci U S A. PMID 19416851
- Dennis EA et al. . PMID 20923771
- Le Stunff H et al. (2002) Characterization of murine sphingosine-1-phosphate phosphohydrolase. J Biol Chem. PMID 11756451
- Merrill AH Jr (2002) De novo sphingolipid biosynthesis: a necessary, but dangerous, pathway. J Biol Chem. PMID 12011104